TSKU
Organism: Sus scrofa

Receptors in cell-cell communication lists:
1. FZD3: listed by ConnectomeDB2025; inferred from the human pair; PMID 33790026
2. FZD4: listed by ConnectomeDB2025; inferred from the human pair; PMID 21856951